Lipids in Gulbenkiania indica DSM 17901
Subsystem of EMBL GEMs Gulbenkiania indica DSM 17901, a genome-scale metabolic model of Gulbenkiania indica DSM 17901. It holds 6 reactions and 3 genes.
The model file names no subsystems; reactions are grouped by the subsystem or pathway that their identifiers have in BiGG, VMH, KEGG or MetaCyc, so a group may be only a fragment of its pathway.

reaction | equation | compartment | EC | gene rule | PMID
ACACT5r_1: Acetyl CoA C acyltransferase  decanoyl CoA | Acetyl-CoA + Decanoyl CoA <-> 3-Oxododecanoyl-CoA + CoA | cytosol | 2.3.1.16 | WP_054286041.1 | -
ACACT6r_1: Acetyl CoA C acyltransferase  dodecanoyl CoA | Acetyl-CoA + Dodecanoyl CoA n C120CoA <-> 3-Oxotetradecanoyl-CoA + CoA | cytosol | - | WP_054286041.1 | -
ACOAD20: Acyl CoA dehydrogenase  2 methylbutnoyl CoA | O2 + 2 2-Methylbutanoyl-CoA -> 2 H2O + 2 Trans-2-Methylbut-2-enoyl-CoA | cytosol | 1.3.99.2 | WP_055434346.1 | -
ACOAD4_1: Acyl CoA dehydrogenase  decanoyl CoA | NAD+ + Decanoyl CoA <-> Trans-Dec-2-enoyl-CoA + H+ + NADH | cytosol | 1.1.1, 1.3.99.3 | WP_055434346.1 | -
ACOAD5_1: Acyl CoA dehydrogenase  dodecanoyl CoA | NAD+ + Dodecanoyl CoA n C120CoA <-> H+ + NADH + Trans Dodec 2 enoyl CoA | cytosol | - | WP_055434346.1 | -
HACOADr: 3 hydroxyacyl CoA dehydrogenase | NAD+ + 3-Hydroxy-2-methylpropanoate -> H+ + NADH + S Methylmalonate semialdehyde | cytosol | - | WP_055433695.1 | -